Pathway: Cadherin signaling - Phyllopteryx taeniolatus (common seadragon)
KEGG pathway ptao04519
Organism: Phyllopteryx taeniolatus (common seadragon) (Eukaryotes > Animals > Fishes > other Teleostei)
Derived from the reference map by orthology, which does not show that the pathway is active here.

## Interactions and regulation (reference wiring, genes placed by orthology)
- The complex of wasf1 + 133486875 [ABI2] + brk1 + nckap1l/nckap1 + cyfip1/cyfip2 activates arpc5b group (arpc5b, arpc4l, arpc4, arpc3, arpc2, zgc:86896, 133476671 [ARPC1A_B], 133476672 [ARPC1A_B], 133479725 [ACTR3], 133487209 [ACTR3], zgc:101810, 133486256 [ACTR2]).
- arpc5b group activates actb2/actb1/133475799 [ACTB_G1].
- wnt16 group (wnt16, wnt4b, wnt4, wnt1, wnt2, wnt2ba, wnt3, wnt3a, wnt5b, wnt5a, wnt6b, wnt7ba, wnt7bb, wnt7ab, wnt8b, wnt10b, wnt10a, wnt11, wnt9b, wnt9a, 133478091 [WNT2], 133484729 [WNT8], 133484733 [WNT8]) activates the complex of lrp6 + fzd10 group (fzd10, fzd9b, fzd2, fzd8a, fzd5, fzd3a, fzd4, 133488991 [FZD5_8], 133474294 [FZD3], 133484297 [FZD1_7], 133486822 [FZD1_7], 133479470 [FZD6]).
- The complex of lrp6 + fzd10 group activates dvl2 group (dvl2, 133478066 [DVL], 133482392 [DVL], 133488496 [DVL]).
- dvl2 group inhibits the complex of gsk3ba + axin1 group (axin1, axin2, 133476750 [AXIN1], 133476538 [AXIN2]) + apc2/apc.
- cdh2 group (cdh2, cdh4, cdh5, cdh7a, cdh10a, cdh11, cdh13, cdh15, cdh16, cdh17, cdh26.1, cdh23, cdh1, 133480802 [CDH2], 133487774 [CDH4], 133470382 [CDH12], 133470301 [CDH18], 133470137 [CDH20], 133483885 [CDH22], 133477844 [CDH1]) dissociates from ctnnd1 group (ctnnd1, ctnnd2a, ctnnd2b, 133484552 [CTNND1]) and ctnnb1/133470771 [CTNNB1].
- ctnnd1 group activates vav3a group (vav3a, vav2, 133476645 [VAV], 133488730 [VAV]).
- ctnnd1 group inhibits rhoab group (rhoab, 133478102 [RHOA], 133483373 [RHOA], 133484190 [RHOA], 133486779 [RHOA]).
- vav3a group activates cdc42l group (cdc42l, 133471519 [CDC42], 133477984 [CDC42], 133483015 [CDC42]) and 133466372 [RAC1] group (133466372 [RAC1], 133469308 [RAC1], 133476693 [RAC2], 133469626 [RAC3]).
- rhoab group activates rock1/rock2a/133468003 [ROCK2].
- rock1/rock2a/133468003 [ROCK2] indirectly activates ikbkb group (ikbkb, ikbkg, 133469133 [IKBKA], 133485849 [IKBKA]).
- ikbkb group activates nfkbiaa/nfkbiab by phosphorylation.
- nfkbiaa/nfkbiab dissociates from the complex of nfkb1 + rela.
- ctnnb1/133470771 [CTNNB1] indirectly activates ctnnb1/133470771 [CTNNB1].
- ctnnb1/133470771 [CTNNB1] dissociates from ctnna2/ctnna1.
- ctnnb1/133470771 [CTNNB1] activates the complex of lef1 group (lef1, tcf7, tcf7l2, tcf7l1b, 133471053 [TCF7], 133471449 [TCF7], 133489017 [TCF7], 133489903 [TCF7L1]) + ep300b group (ep300b, crebbpb, ep300a, crebbpa).
- ctnna2/ctnna1 inhibits ikbkb group.
- gsk3ba inhibits ctnnb1/133470771 [CTNNB1] by phosphorylation.
- 133485290 [PCDHGC] inhibits ptk2bb/133490120 [PTK2B] and ptk2aa/133479796 [PTK2].
- ptk2bb/133490120 [PTK2B] inhibits 133466372 [RAC1] group.
- ptk2bb/133490120 [PTK2B] inhibits gsk3ba by phosphorylation.
- 133466372 [RAC1] group activates wasf1.
- 133485290 [PCDHGC] indirectly activates axin1 group.
- axin1 group activates the complex of gsk3ba + apc2/apc + csnk1a1.
- 133485290 [PCDHGC] inhibits ctnnb1/133470771 [CTNNB1].
- cdh2 group binds ctnnb1/133470771 [CTNNB1], jupa/133466388 [JUP] and ctnnd1 group.
- cdh2 group activates egfra/erbb2/133470267 [EGFR], fgfr1a/133489921 [FGFR1], met, flt4/kdr, igf1rb/igf1ra and pdgfra/pdgfrb/133467039 [PDGFRB].
- ctnnd1 group activates arhgap35b/arhgap35a.
- arhgap35b/arhgap35a inhibits rhoab group.
- jupa/133466388 [JUP] binds ctnna2/ctnna1.
- ctnna2/ctnna1 binds ajuba/wtip/133479043 [AJUBA], actb2/actb1/133475799 [ACTB_G1] and fmn1 group (fmn1, lima1a, tjp1a, tjp1b, actn4, actn1, 133487714 [FMN1], 133468590 [AF6], 133483225 [LIMA1], 133469200 [VCL], 133486191 [VCL]).
- ctnna2/ctnna1 activates the complex of wwc1 + nf2b/nf2a.
- ajuba/wtip/133479043 [AJUBA] indirectly activates the complex of tead1b group (tead1b, tead3b, tead3a, 133477769 [TEAD], 133478059 [TEAD]) + yap1/133467412 [YAP1].
- ajuba/wtip/133479043 [AJUBA] inhibits the complex of lats1/lats2 + 133465281 [MOB1]/133475523 [MOB1].
- The complex of lats1/lats2 + 133465281 [MOB1]/133475523 [MOB1] inhibits the complex of tead1b group + yap1/133467412 [YAP1] by phosphorylation.
- fmn1 group binds actb2/actb1/133475799 [ACTB_G1].
- ctnnb1/133470771 [CTNNB1] binds ctnna2/ctnna1.
- wwc1 activates the complex of lats1/lats2 + 133465281 [MOB1]/133475523 [MOB1].
- nf2b/nf2a activates the complex of sav1 + stk3.
- The complex of sav1 + stk3 activates lats1/lats2 by phosphorylation.
- pcdh1a group (pcdh1a, pcdh20, pcdh7b, pcdh7a, pcdh11, 133472183 [PCDHD1], 133484313 [PCDHD1]) inhibits ppp1caa group (ppp1caa, ppp1cab, ppp1cc, 133472328 [PPP1C], 133487734 [PPP1C]) and ctnnb1/133470771 [CTNNB1].
- pcdh17 group (pcdh17, pcdh10a, pcdh18a, pcdh19, pcdh10b, pcdh12, pcdh18b, pcdh8.2, pcdh8.1, 133467591 [PCDH12_17_18], si:ch73-233f7.1, 133487070 [PCDH12_17_18], 133488896 [PCDH12_17_18]) indirectly activates the complex of gsk3ba + apc2/apc + csnk1a1.
- pcdh17 group activates taok2a group (taok2a, taok2b, taok3a, taok1a, taok3b, 133467038 [TAO]).
- pcdh17 group binds cdh2/cdh11/133480802 [CDH2].
- mapk13 group (mapk13, mapk12a, mapk14b, mapk14a, zgc:171775) activates the complex of cdh2/133480802 [CDH2] + pcdh17 group + taok2a group.
- egfra/erbb2/133470267 [EGFR] indirectly activates rras group (rras, rras2, kras, 133486660 [MRAS], 133477792 [HRAS], zgc:55558).
- rras group activates raf1a.
- raf1a activates map2k1/map2k2a by phosphorylation.
- map2k1/map2k2a activates mapk3/mapk1 by phosphorylation.
- pcdh17 group binds cdh2/133480802 [CDH2] and the complex of wasf1 + 133486875 [ABI2] + brk1 + nckap1l/nckap1 + cyfip1/cyfip2.
- The complex of wasf1 + 133486875 [ABI2] + brk1 + nckap1l/nckap1 + cyfip1/cyfip2 activates arpc5b group.
- actb2/actb1/133475799 [ACTB_G1] indirectly activates cdh2/133480802 [CDH2] and gabrr3a group (gabrr3a, gabrr2a, gabra3, gabra6b, gabra1, gabra5, gabra6a, gabra4, gabra2a, gabrb3, gabrb2a, gabrb1, gabrd, gabrg2, gabrg1, gabrp, gabrzb, gabrb4, 133487340 [GABRR], 133484758 [GABRA], 133489125 [GABRA], 133467437 [GABRB], 133489092 [GABRB], 133480733 [GABRG], 133489113 [GABRG]).
- pcdh17 group binds gabrr3a group.
- erbin inhibits shoc2.
- shoc2 activates rras group.
- pkp1a/133483562 [PKP1] inhibits the complex of ywhae1 group (ywhae1, ywhag1, ywhag2, 133471286 [YWHAB_Q_Z], 133479005 [YWHAB_Q_Z], 133480464 [YWHAB_Q_Z], 133483939 [YWHAB_Q_Z], 133487781 [YWHAB_Q_Z], 133467710 [YWHAE]) + yap1/133467412 [YAP1].
- pkp2 indirectly activates yap1/133467412 [YAP1].
- cdh23 binds ush1c/ush1ga.
- ush1c/ush1ga binds myo1ea group (myo1ea, myo1d, myo1g, myo1ha, myo1f, myo1b, myo1eb, myo1hb, 133467177 [MYO1], 133481972 [MYO1], 133467027 [MYO7A], 133482041 [MYO7A]).
- wnt16 group activates the complex of lrp6 + fzd10 group.
- The complex of lrp6 + fzd10 group indirectly activates ctnnb1/133470771 [CTNNB1].
- ctnnb1/133470771 [CTNNB1] activates the complex of lef1 group + ep300b group.
- The complex of 133481369 [DSG2]/133481371 [DSG2] + dsc2l binds the complex of pkp1a/pkp2/133483562 [PKP1] + 133488874 [DSP] + jupa/133466388 [JUP].
- The complex of 133481369 [DSG2]/133481371 [DSG2] + dsc2l indirectly activates gja1b and scn3b group (scn3b, scn1ba, scn2b, scn4bb, 133471431 [SCN1B], 133471432 [SCN1B], si:ch211-225p5.8, 133482268 [SCN4B]).
- The complex of pkp1a/pkp2/133483562 [PKP1] + 133488874 [DSP] + jupa/133466388 [JUP] binds krt1-c5 group (krt1-c5, krt94, krt15, krt98, ngs, desma, si:ch211-243g18.2, 133466450 [KRT1], 133476439 [KRT1], 133477436 [KRT1], 133481917 [KRT1], 133481920 [KRT1], 133484082 [KRT1], 133489916 [KRT1], 133481928 [KRT2], 133481963 [KRT2], 133483023 [KRT2], 133483623 [KRT2], 133484081 [KRT2], 133488982 [VIM]).
- jupa/133466388 [JUP] inhibits ctnnb1/133470771 [CTNNB1].
- fat4 binds amotl2a/133489001 [AMOTL], the complex of 133472856 [MPDZ]/si:dkey-92j12.5 + pals1b/pals1a and rerea/rereb.
- celsr3/celsr2/celsr1a binds the complex of celsr3/celsr2/celsr1a + vangl2/133484008 [VANGL]/133486372 [VANGL].
- fat1a group (fat1a, fat3a, fat2, 133467395 [FAT1_3]) binds rerea/rereb, nckap1l group (nckap1l, nckap1, cyfip1, cyfip2, brk1, wasf1, 133486875 [ABI2]) and evlb group (evlb, evla, enah, vaspb).
- vangl2/133484008 [VANGL]/133486372 [VANGL] activates prickle1b group (prickle1b, prickle3, prickle1a, prickle2b, 133480607 [PRICKLE]).
- wnt5b/wnt5a/wnt11 activates the complex of celsr3/celsr2/celsr1a + fzd10 group.
- The complex of celsr3/celsr2/celsr1a + fzd10 group activates dvl2 group.
- dvl2 group activates daam2/133468104 [DAAM].
- dvl2 group indirectly activates 133466372 [RAC1] group.
- daam2/133468104 [DAAM] dissociates from rhoab group.
- rhoab group indirectly activates mapk8b group (mapk8b, mapk9, mapk8a, mapk10).
- 133466372 [RAC1] group indirectly activates mapk8b group.

## Genes
- 133478091: wingless-type MMTV integration site family, member 2 [K00182]
- wnt2 (133478144): protein Wnt-2 isoform X1 [K00182]
- wnt2ba (133483335): wingless-type MMTV integration site family, member 2Ba [K00182]
- wnt3 (133469114): proto-oncogene Wnt-3 [K00312]
- wnt3a (133488826): protein Wnt-3a [K00312]
- wnt4b (133479496): wingless-type MMTV integration site family, member 4b isoform X1 [K00408]
- wnt4 (133483964): protein Wnt-4a [K00408]
- wnt5b (133472303): protein Wnt-5b isoform X1 [K00444]
- wnt5a (133489557): protein Wnt-5a isoform X1 [K00444]
- wnt6b (133486763): protein Wnt-6 [K00445]
- wnt7ba (133472214): protein Wnt-7b [K00572]
- wnt7bb (133478062): protein Wnt-7b isoform X1 [K00572]
- wnt7ab (133487525): wingless-type MMTV integration site family, member 7 [K00572]
- 133484729: wingless-type MMTV integration site family, member 8 [K00714]
- 133484733: wingless-type MMTV integration site family, member 8 [K00714]
- wnt8b (133486170): protein Wnt-8b isoform X1 [K00714]
- wnt9b (133466402): protein Wnt-9b [K01064]
- wnt9a (133489195): protein Wnt-9a [K01064]
- wnt10b (133478389): protein Wnt-10b [K01357]
- wnt10a (133486945): protein Wnt-10a [K01357]
- wnt11 (133467559): protein Wnt-11 [K01384]
- wnt16 (133472192): protein Wnt-16 [K01558]
- apc2 (133481257): adenomatous polyposis coli protein 2 [K02085]
- apc (133490333): adenomatous polyposis coli protein [K02085]
- 133470771: catenin beta 1 [K02105]
- ctnnb1 (133479454): catenin beta-1 [K02105]
- axin1 (133466539): axin-1 isoform X1 [K02157]
- 133476750: axin 1 [K02157]
- fzd2 (133465681): frizzled-2 [K02235]
- fzd3a (133468634): frizzled-3a isoform X1 [K02329]
- 133474294: frizzled 3 [K02329]
- dvl2 (133472772): segment polarity protein dishevelled homolog DVL-2 isoform X1 [K02353]
- 133478066: segment polarity protein dishevelled [K02353]
- 133482392: segment polarity protein dishevelled [K02353]
- 133488496: segment polarity protein dishevelled [K02353]
- fzd4 (133482496): frizzled-4 [K02354]
- fzd8a (133470418): frizzled-8a isoform X1 [K02375]
- fzd5 (133487126): frizzled-5 [K02375]
- 133488991: frizzled 5/8 [K02375]
- 133479470: frizzled 6 [K02376]
- 133484297: frizzled 1/7 [K02432]
- 133486822: frizzled 1/7 [K02432]
- nfkb1 (133484904): nuclear factor NF-kappa-B p105 subunit isoform X1 [K02580]
- tcf7 (133467680): transcription factor 7 isoform X1 [K02620]
- 133471053: transcription factor 7 [K02620]
- 133471449: transcription factor 7 [K02620]
- 133489017: transcription factor 7 [K02620]
- 133477792: GTPase HRas [K02833]
- fzd10 (133475638): frizzled-10 [K02842]
- fzd9b (133482589): frizzled-9b [K02842]
- lrp6 (133472165): low-density lipoprotein receptor-related protein 6 isoform X1 [K03068]
- gsk3ba (133487061): glycogen synthase kinase-3 beta isoform X1 [K03083; EC 2.7.11.26]
- wnt1 (133478397): protein Wnt-1 [K03209]
- 133470267: melanoma receptor tyrosine-protein kinase-like isoform X1 [K04361; EC 2.7.10.1]
- egfra (133488957): epidermal growth factor receptor isoform X1 [K04361; EC 2.7.10.1]
- fgfr1a (133474608): fibroblast growth factor receptor 1-A isoform X1 [K04362; EC 2.7.10.1]
- 133489921: fibroblast growth factor receptor 1-like isoform X1 [K04362; EC 2.7.10.1]
- pdgfra (133480405): platelet-derived growth factor receptor alpha isoform X1 [K04363; EC 2.7.10.1]
- raf1a (133487624): raf-1 proto-oncogene, serine/threonine kinase a isoform X1 [K04366; EC 2.7.11.1]
- map2k1 (133478460): dual specificity mitogen-activated protein kinase kinase 1 isoform X1 [K04368; EC 2.7.12.2]
- map2k2a (133481008): dual specificity mitogen-activated protein kinase kinase 2a [K04369; EC 2.7.12.2]
- mapk3 (133466092): mitogen-activated protein kinase 3 [K04371; EC 2.7.11.24]
- mapk1 (133474857): mitogen-activated protein kinase 1 [K04371; EC 2.7.11.24]
- axin2 (133466219): axin-2 isoform X1 [K04385]
- 133476538: axin 2 [K04385]
- 133466372: ras-related C3 botulinum toxin substrate 1-like [K04392]
- 133469308: ras-related C3 botulinum toxin substrate 1 [K04392]
- 133471519: cell division control protein 42 homolog [K04393]
- 133477984: cell division control protein 42 homolog isoform X1 [K04393]
- cdc42l (133479196): cell division cycle 42, like [K04393]
- 133483015: cell division control protein 42 homolog isoform X1 [K04393]
- stk3 (133471260): serine/threonine-protein kinase 3 [K04412]
- taok2a (133466031): serine/threonine-protein kinase TAO2 isoform X1 [K04429; EC 2.7.11.1]
- 133467038: serine/threonine-protein kinase TAO1-like [K04429; EC 2.7.11.1]
- taok2b (133469770): serine/threonine-protein kinase TAO2 isoform X1 [K04429; EC 2.7.11.1]
- taok3a (133475658): serine/threonine-protein kinase TAO3 isoform X1 [K04429; EC 2.7.11.1]
- taok1a (133481852): serine/threonine-protein kinase TAO1 isoform X1 [K04429; EC 2.7.11.1]
- taok3b (133490145): serine/threonine-protein kinase TAO3 [K04429; EC 2.7.11.1]
- mapk8b (133469052): mitogen-activated protein kinase 8 isoform X1 [K04440; EC 2.7.11.24]
- mapk9 (133484364): mitogen-activated protein kinase 9 [K04440; EC 2.7.11.24]
- mapk8a (133485601): mitogen-activated protein kinase 8 isoform X1 [K04440; EC 2.7.11.24]
- mapk10 (133490325): mitogen-activated protein kinase 10 isoform X1 [K04440; EC 2.7.11.24]
- mapk13 (133474919): mitogen-activated protein kinase 13 isoform X1 [K04441; EC 2.7.11.24]
- mapk12a (133477578): mitogen-activated protein kinase 12 isoform X1 [K04441; EC 2.7.11.24]
- zgc:171775 (133481934): STKc_p38 domain-containing protein [K04441; EC 2.7.11.24]
- mapk14b (133483087): mitogen-activated protein kinase 14B [K04441; EC 2.7.11.24]
- mapk14a (133485215): mitogen-activated protein kinase 14A isoform X1 [K04441; EC 2.7.11.24]
- 133469133: inhibitor of nuclear factor kappa-B kinase subunit alpha-like isoform X1 [K04467; EC 2.7.11.10]
- 133485849: inhibitor of nuclear factor kappa-B kinase subunit alpha-like [K04467; EC 2.7.11.10]
- tcf7l1b (133475547): transcription factor 7-like 1-B isoform X1 [K04490]
- 133489903: transcription factor 7-like 1 [K04490]
- tcf7l2 (133468900): transcription factor 7-like 2 isoform X1 [K04491]
- lef1 (133476854): lymphoid enhancer-binding factor 1 isoform X1 [K04492]
- ep300b (133465736): histone acetyltransferase p300 isoform X1 [K04498; EC 2.3.1.48]
- crebbpb (133466127): CREB binding protein b isoform X1 [K04498; EC 2.3.1.48]
- ep300a (133469118): histone acetyltransferase p300 isoform X1 [K04498; EC 2.3.1.48]
- crebbpa (133476285): CREB-binding protein isoform X1 [K04498; EC 2.3.1.48]
- psen1 (133487389): presenilin-1 isoform X1 [K04505; EC 3.4.23.-]
- 133484008: vang-like [K04510]
- 133486372: vang-like [K04510]
- vangl2 (133488773): vang-like protein 2 isoform X1 [K04510]
- prickle1b (133471928): prickle-like protein 1b isoform X1 [K04511]
- prickle3 (133476740): prickle-like protein 2 isoform X1 [K04511]
- prickle1a (133478116): prickle-like protein 1a [K04511]
- 133480607: prickle [K04511]
- prickle2b (133483692): prickle-like protein 2b isoform X1 [K04511]
- 133468104: disheveled-associated activator of morphogenesis 1-like isoform X1 [K04512]
- daam2 (133487494): disheveled-associated activator of morphogenesis 2 isoform X1 [K04512]
- 133478102: rho-related GTP-binding protein RhoA-D-like [K04513]
- rhoab (133481178): rho-related GTP-binding protein RhoA-B [K04513]
- 133483373: rho-related GTP-binding protein RhoA-B [K04513]
- 133484190: rho-related GTP-binding protein RhoA-D [K04513]
- 133486779: rho-related GTP-binding protein RhoA-C-like [K04513]
- rock1 (133488509): rho-associated protein kinase 1 isoform X1 [K04514; EC 2.7.11.39]
- psen2 (133476935): presenilin 2 [K04522; EC 3.4.23.-]
- celsr1a (133471981): cadherin EGF LAG seven-pass G-type receptor 1 [K04600]
- celsr2 (133483381): cadherin EGF LAG seven-pass G-type receptor 2 [K04601]
- celsr3 (133481309): cadherin EGF LAG seven-pass G-type receptor 3 [K04602]
- nfkbiaa (133468453): nuclear factor of kappa light polypeptide gene enhancer in B-cells inhibitor, alpha a [K04734]
- nfkbiab (133487630): nuclear factor of kappa light polypeptide gene enhancer in B-cells inhibitor, alpha b [K04734]
- rela (133472326): LOW QUALITY PROTEIN: transcription factor p65 [K04735]
- 133471431: voltage-gated sodium channel type I beta [K04845]
- 133471432: voltage-gated sodium channel type I beta [K04845]
- scn1ba (133479308): voltage-gated sodium channel type I beta [K04845]
- si:ch211-225p5.8 (133479309): voltage-gated sodium channel type I beta [K04845]
- scn2b (133482491): voltage-gated sodium channel type II beta [K04846]
- scn3b (133481873): voltage-gated sodium channel type III beta [K04847]
- scn4bb (133466917): voltage-gated sodium channel type IV beta [K04848]
- 133482268: voltage-gated sodium channel type IV beta [K04848]
- erbb2 (133468974): receptor tyrosine-protein kinase erbB-2 isoform X1 [K05083; EC 2.7.10.1]
- igf1rb (133474106): insulin-like growth factor 1b receptor isoform X1 [K05087; EC 2.7.10.1]
- igf1ra (133478285): insulin-like growth factor 1a receptor [K05087; EC 2.7.10.1]
- 133467039: platelet-derived growth factor receptor beta-like isoform X1 [K05089; EC 2.7.10.1]
- pdgfrb (133484435): platelet-derived growth factor receptor beta isoform X1 [K05089; EC 2.7.10.1]
- flt4 (133484316): vascular endothelial growth factor receptor 3 isoform X1 [K05097; EC 2.7.10.1]
- kdr (133481404): vascular endothelial growth factor receptor 2 isoform X1 [K05098; EC 2.7.10.1]
- met (133478154): hepatocyte growth factor receptor [K05099; EC 2.7.10.1]
- ryk (133481140): tyrosine-protein kinase RYK isoform X1 [K05128; EC 2.7.10.1]
- gabra3 (133466982): gamma-aminobutyric acid receptor subunit alpha-2 isoform X1 [K05175]
- gabra6b (133467031): gamma-aminobutyric acid receptor subunit alpha-6 isoform X1 [K05175]
- gabra1 (133467032): gamma-aminobutyric acid receptor subunit alpha-1 isoform X1 [K05175]
- gabra5 (133480731): gamma-aminobutyric acid receptor subunit alpha-5 isoform X1 [K05175]
- gabra6a (133484419): gamma-aminobutyric acid receptor subunit alpha-6a isoform X1 [K05175]
- 133484758: gamma-aminobutyric acid receptor subunit alpha [K05175]
- gabra4 (133485054): gamma-aminobutyric acid receptor subunit alpha-4 isoform X1 [K05175]
- gabra2a (133488199): gamma-aminobutyric acid receptor subunit alpha-2 isoform X1 [K05175]
- 133489125: gamma-aminobutyric acid receptor subunit alpha [K05175]
- 133467437: gamma-aminobutyric acid receptor subunit beta [K05181]
- gabrb3 (133480730): gamma-aminobutyric acid receptor subunit beta-3 isoform X1 [K05181]
- gabrb2a (133484418): gamma-aminobutyric acid receptor subunit beta-2a isoform X1 [K05181]
- gabrb1 (133488159): gamma-aminobutyric acid receptor subunit beta-1 isoform X1 [K05181]
- 133489092: gamma-aminobutyric acid receptor subunit beta [K05181]
- gabrd (133475854): gamma-aminobutyric acid receptor subunit delta [K05184]
- gabrg2 (133467107): gamma-aminobutyric acid receptor subunit gamma-2 isoform X1 [K05186]
- 133480733: gamma-aminobutyric acid receptor subunit gamma [K05186]
- gabrg1 (133487906): gamma-aminobutyric acid receptor subunit gamma-1 isoform X1 [K05186]
- 133489113: gamma-aminobutyric acid receptor subunit gamma [K05186]
- gabrp (133484813): gamma-aminobutyric acid receptor subunit pi [K05189]
- gabrzb (133486075): gamma-aminobutyric acid receptor subunit pi [K05189]
- gabrr3a (133467080): gamma-aminobutyric acid receptor subunit rho-3a isoform X1 [K05190]
- 133487340: gamma-aminobutyric acid receptor subunit rho [K05190]
- gabrr2a (133487786): gamma-aminobutyric acid receptor subunit rho-2a [K05190]
- gabrb4 (133467382): gamma-aminobutyric acid receptor subunit beta-4 isoform X1 [K05192]
- rerea (133475594): arginine-glutamic acid dipeptide repeats protein [K05628]
- rereb (133483539): arginine-glutamic acid dipeptide repeats protein [K05628]
- 133477844: cadherin 1, type 1, E-cadherin [K05689]
- cdh1 (133485382): cadherin 1, type 1, E-cadherin [K05689]
- ctnnd1 (133476506): catenin (cadherin-associated protein), delta 1 [K05690]
- 133484552: catenin (cadherin-associated protein), delta 1 [K05690]
- ctnna2 (133477480): catenin alpha-2 isoform X1 [K05691]
- ctnna1 (133485250): catenin alpha-1 isoform X1 [K05691]
- actb2 (133465554): actin, cytoplasmic 2 [K05692]
- 133475799: actin, cytoplasmic 1-like isoform X1 [K05692]
- actb1 (133476643): actin, cytoplasmic 1 [K05692]
- actn4 (133482411): alpha-actinin-4 isoform X1 [K05699]
- actn1 (133487473): alpha-actinin-1 isoform X1 [K05699]
- 133469200: vinculin isoform X1 [K05700]
- 133486191: vinculin-like isoform X1 [K05700]
- tjp1a (133470620): tight junction protein ZO-1 isoform X1 [K05701]
- tjp1b (133478565): tight junction protein ZO-1 isoform X1 [K05701]
- 133468590: afadin [K05702]
- ptk2aa (133471543): protein tyrosine kinase 2aa isoform X1 [K05725; EC 2.7.10.2]
- 133479796: focal adhesion kinase 1-like isoform X1 [K05725; EC 2.7.10.2]
- vav3a (133470254): guanine nucleotide exchange factor VAV [K05730]
- 133476645: guanine nucleotide exchange factor VAV [K05730]
- 133488730: guanine nucleotide exchange factor VAV [K05730]
- vav2 (133490215): guanine nucleotide exchange factor VAV2 isoform X1 [K05730]
- arhgap35b (133466916): rho GTPase-activating protein 35 [K05732]
- arhgap35a (133482638): rho GTPase-activating protein 35 isoform X1 [K05732]
- enah (133467953): enabled [K05746]
- cyfip1 (133480767): cytoplasmic FMR1 interacting protein [K05749]
- cyfip2 (133484857): cytoplasmic FMR1 interacting protein [K05749]
- nckap1l (133483700): NCK-associated protein 1 [K05750]
- nckap1 (133485331): NCK-associated protein 1 [K05750]
- 133486875: abl interactor 2-like isoform X1 [K05751]
- brk1 (133483622): chromosome 3 open reading frame 10 [K05752]
- wasf1 (133468191): actin-binding protein WASF1 isoform X1 [K05753]
- arpc5b (133481046): actin-related protein 2/3 complex subunit 5b [K05754]
- arpc4l (133483256): actin related protein 2/3 complex, subunit 4, like [K05755]
- arpc4 (133484021): actin-related protein 2/3 complex subunit 4 [K05755]
- arpc3 (133465229): actin-related protein 2/3 complex subunit 3 [K05756]
- zgc:86896 (133465405): actin-related protein 2/3 complex subunit 1A-A isoform X1 [K05757]
- 133476671: actin-related protein 2/3 complex subunit 1B-B-like [K05757]
- 133476672: actin-related protein 2/3 complex subunit 1A isoform X1 [K05757]
- arpc2 (133478696): actin-related protein 2/3 complex subunit 2 [K05758]
- ptk2bb (133467880): protein tyrosine kinase 2 beta, b isoform X1 [K05871; EC 2.7.10.2]
- 133490120: protein-tyrosine kinase 2-beta-like isoform X1 [K05871; EC 2.7.10.2]
- pals1b (133468056): MAGUK p55 subfamily member 5 [K06091]
- pals1a (133487828): MAGUK p55 subfamily member 5 [K06091]
- 133472856: multiple PDZ domain protein [K06095]
- si:dkey-92j12.5 (133477064): multiple PDZ domain protein [K06095]
- amotl2a (133481142): angiomotin like [K06104]
- 133489001: angiomotin like [K06104]
- psenen (133479293): presenilin enhancer 2 [K06170]
- ncstn (133488782): nicastrin [K06171]
- ppp1caa (133465646): protein phosphatase 1, catalytic subunit, alpha isozyme a [K06269; EC 3.1.3.16]
- ppp1cab (133469796): protein phosphatase 1, catalytic subunit, alpha isozyme b [K06269; EC 3.1.3.16]
- 133472328: serine/threonine-protein phosphatase PP1-beta catalytic subunit isoform X1 [K06269; EC 3.1.3.16]
- ppp1cc (133474732): serine/threonine-protein phosphatase PP1-gamma catalytic subunit A [K06269; EC 3.1.3.16]
- 133487734: serine/threonine-protein phosphatase PP1-beta catalytic subunit-like isoform X1 [K06269; EC 3.1.3.16]
- vaspb (133482165): vasodilator-stimulated phosphoprotein isoform X1 [K06274]
- cdh5 (133485771): cadherin 5, type 2, VE-cadherin [K06533]
- 133467710: 14-3-3 protein epsilon isoform X1 [K06630]
- ywhae1 (133482321): tyrosine 3-monooxygenase/tryptophan 5-monooxygenase activation protein, epsilon polypeptide 1 [K06630]
- 133465281: MOB kinase activator 1B [K06685]
- 133475523: MOB kinase activator 1A isoform X1 [K06685]
- adam10a (133468637): disintegrin and metalloproteinase domain-containing protein 10 [K06704; EC 3.4.24.81]
- 133478558: disintegrin and metalloproteinase domain-containing protein 10-like [K06704; EC 3.4.24.81]
- si:ch1073-396h14.1 (133481407): disintegrin and metalloproteinase domain-containing protein 10 isoform X1 [K06704; EC 3.4.24.81]
- 133480802: cadherin 2, type 1, N-cadherin [K06736]
- cdh2 (133489487): cadherin 2, type 1, N-cadherin [K06736]
- cdh4 (133483686): cadherin 4, type 1, R-cadherin [K06797]
- 133487774: cadherin 4, type 1, R-cadherin [K06797]
- cdh7a (133469967): cadherin 7, type 2 [K06799]
- cdh10a (133470400): cadherin 10, type 2, T2-cadherin [K06802]
- cdh11 (133485770): cadherin 11, type 2, OB-cadherin [K06803]
- 133470382: cadherin-12-like [K06804]
- 133470301: cadherin 18, type 2 [K06805]
- 133470137: cadherin 20, type 2 [K06807]
- cdh13 (133478687): cadherin 13, H-cadherin [K06808]
- cdh15 (133472798): cadherin 15, M-cadherin [K06809]
- cdh16 (133472603): cadherin 16, KSP-cadherin [K06810]
- cdh17 (133479355): cadherin 17, LI cadherin [K06811]
- 133483885: cadherin 22 [K06812]
- cdh23 (133485493): cadherin 23 [K06813]
- ikbkb (133475135): inhibitor of nuclear factor kappa-B kinase subunit beta [K07209; EC 2.7.11.10]
- ikbkg (133487166): NF-kappa-B essential modulator isoform X1 [K07210]
- gja1b (133468422): gap junction alpha-1 protein [K07372]
- 133481369: desmoglein-2.1-like isoform X1 [K07597]
- 133481371: desmoglein-2.1-like isoform X1 [K07597]
- dsc2l (133489488): desmocollin 2-like protein [K07601]
- si:ch211-243g18.2 (133465164): keratin, type I cytoskeletal 18 [K07604]
- 133466450: keratin, type I cytoskeletal 13-like [K07604]
- krt1-c5 (133474880): keratin, type 1, gene c5 [K07604]
- krt94 (133476437): keratin 94 [K07604]
- krt15 (133476438): keratin, type I cytoskeletal 15 [K07604]
- 133476439: keratin, type I cytoskeletal 20-like [K07604]
- krt98 (133477332): keratin 98 [K07604]
- 133477436: keratin, type I cytoskeletal 19-like [K07604]
- 133481917: keratin, type I cytoskeletal 18-like [K07604]
- 133481920: keratin, type I cytoskeletal 18-like [K07604]
- 133484082: keratin, type I cytoskeletal 18-like [K07604]
- 133489916: keratin, type I cytoskeletal 18-like [K07604]
- 133481928: keratin, type II cytoskeletal cochleal-like [K07605]
- 133481963: intermediate filament protein ON3-like [K07605]
- 133483023: keratin, type II cytoskeletal 8-like [K07605]
- 133483623: keratin, type II cytoskeletal 8-like [K07605]
- 133484081: keratin, type II cytoskeletal 8-like isoform X1 [K07605]
- 133488982: vimentin-like isoform X1 [K07606]
- ngs (133468704): LOW QUALITY PROTEIN: notochord granular surface [K07610]
- desma (133486422): desmin a isoform X1 [K07610]
- zgc:55558 (133465751): GTPase KRas isoform X1 [K07827]
- kras (133477772): GTPase KRas isoform X1 [K07827]
- rras (133465888): ras-related protein R-Ras [K07830]
- rras2 (133466875): ras-related protein R-Ras2 [K07830]
- 133486660: Ras-related protein M-Ras [K07831]
- 133476693: Ras-related C3 botulinum toxin substrate 2 [K07860]
- 133469626: Ras-related C3 botulinum toxin substrate 3 [K07861]
- lats1 (133468725): serine/threonine-protein kinase LATS1 [K08791; EC 2.7.11.1]
- lats2 (133486802): serine/threonine-protein kinase LATS2 [K08791; EC 2.7.11.1]
- csnk1a1 (133485073): casein kinase I isoform X1 [K08957; EC 2.7.11.1]
- tead1b (133468281): transcriptional enhancer factor [K09448]
- 133477769: transcriptional enhancer factor [K09448]
- 133478059: transcriptional enhancer factor [K09448]
- tead3b (133483513): transcriptional enhancer factor [K09448]
- tead3a (133486711): transcriptional enhancer factor [K09448]
- 133466388: junction plakoglobin-like [K10056]
- jupa (133476443): junction plakoglobin a [K10056]
- 133467177: unconventional myosin-Ic-like isoform X1 [K10356]
- myo1ea (133468598): unconventional myosin-Ie isoform X1 [K10356]
- myo1d (133469588): unconventional myosin-Id isoform X1 [K10356]
- myo1g (133471158): unconventional myosin-Ig isoform X1 [K10356]
- myo1ha (133475406): unconventional myosin-Ih isoform X1 [K10356]
- myo1f (133480518): unconventional myosin-If [K10356]
- 133481972: unconventional myosin-Ic-like isoform X1 [K10356]
- myo1b (133486563): unconventional myosin-Ib isoform X1 [K10356]
- myo1eb (133487715): myosin IEb isoform X1 [K10356]
- myo1hb (133490140): unconventional myosin-Ih isoform X1 [K10356]
- 133467027: unconventional myosin-VIIa-like isoform X1 [K10359]
- 133482041: unconventional myosin-VIIa-like isoform X1 [K10359]
- fmn1 (133468303): formin isoform X1 [K10367]
- 133487714: LOW QUALITY PROTEIN: formin-1-like [K10367]
- 133488874: desmoplakin-A-like isoform X1 [K10381]
- 133483562: LOW QUALITY PROTEIN: plakophilin-1-like [K10387]
- pkp1a (133486158): plakophilin-1 [K10387]
- pkp2 (133472248): plakophilin 2 [K12642]
- erbin (133489938): erbin isoform X1 [K12796]
- 133471286: 14-3-3 protein beta/alpha-B-like isoform X1 [K16197]
- 133479005: 14-3-3-like protein [K16197]
- 133480464: 14-3-3 protein beta/alpha-1 [K16197]
- 133483939: 14-3-3 protein beta/alpha-1-like [K16197]
- 133487781: 14-3-3 protein zeta/delta-like [K16197]
- ywhag1 (133467070): 14-3-3 protein gamma-1 [K16198]
- ywhag2 (133482299): 14-3-3 protein gamma-1 [K16198]
- 133485290: protocadherin gamma subfamily C [K16497]
- pcdh1a (133467371): protocadherin delta 1 [K16498]
- 133472183: protocadherin delta 1 [K16498]
- pcdh20 (133472244): protocadherin delta 1 [K16498]
- pcdh7b (133472896): protocadherin delta 1 [K16498]
- pcdh7a (133477053): protocadherin delta 1 [K16498]
- 133484313: protocadherin delta 1 [K16498]
- pcdh11 (133484824): protocadherin delta 1 [K16498]
- 133467591: protocadherin 12/17/18, delta 2 [K16499]
- pcdh17 (133472304): protocadherin 12/17/18, delta 2 [K16499]
- pcdh10a (133476492): protocadherin 12/17/18, delta 2 [K16499]
- pcdh18a (133476493): protocadherin 12/17/18, delta 2 [K16499]
- pcdh19 (133484491): protocadherin 12/17/18, delta 2 [K16499, K28837]
- pcdh10b (133484791): protocadherin 12/17/18, delta 2 [K16499]
- pcdh12 (133484825): protocadherin 12/17/18, delta 2 [K16499]
- pcdh18b (133484931): protocadherin 12/17/18, delta 2 [K16499]
- si:ch73-233f7.1 (133484966): protocadherin 12/17/18, delta 2 [K16499]
- 133487070: protocadherin 12/17/18, delta 2 [K16499]
- pcdh8.2 (133487134): protocadherin 12/17/18, delta 2 [K16499]
- pcdh8.1 (133487260): protocadherin 12/17/18, delta 2 [K16499]
- 133488896: protocadherin 12/17/18, delta 2 [K16499]
- 133467395: protocadherin Fat 3 isoform X1 [K16506]
- fat1a (133476727): protocadherin Fat 1a isoform X1 [K16506]
- fat3a (133482172): protocadherin Fat 3a isoform X1 [K16506]
- fat2 (133484759): LOW QUALITY PROTEIN: protocadherin Fat 2 [K16506]
- fat4 (133484492): protocadherin Fat 4 [K16669]
- ajuba (133472891): LIM domain-containing protein [K16682]
- wtip (133474148): LIM domain-containing protein [K16682]
- 133479043: LIM domain-containing protein [K16682]
- nf2b (133467226): NF2, moesin-ezrin-radixin like (MERLIN) tumor suppressor b isoform X1 [K16684]
- nf2a (133474797): NF2, moesin-ezrin-radixin like (MERLIN) tumor suppressor a isoform X1 [K16684]
- wwc1 (133466949): protein KIBRA [K16685]
- sav1 (133488348): scaffold protein salvador [K16686]
- 133467412: transcriptional coactivator YAP1 [K16687]
- yap1 (133482525): transcriptional coactivator YAP1 [K16687]
- zgc:101810 (133472579): actin-related protein 2 isoform X1 [K17260]
- 133486256: actin-related protein 2-A [K17260]
- 133468003: rho-associated protein kinase 2-like isoform X1 [K17388; EC 2.7.11.39]
- rock2a (133487668): rho-associated protein kinase 2 isoform X1 [K17388; EC 2.7.11.39]
- 133479725: actin-related protein 3-like [K18584]
- 133487209: actin-related protein 3 [K18584]
- shoc2 (133476263): leucine-rich repeat protein SHOC2 [K19613]
- ush1c (133477593): harmonin [K21877]
- ush1ga (133466580): Usher syndrome type-1G protein [K21878]
- tmc2a (133465182): transmembrane channel-like protein [K21988]
- 133470084: transmembrane channel-like protein [K21988]
- tmc2b (133475569): transmembrane channel-like protein [K21988]
- tmc1 (133475570): transmembrane channel-like protein [K21988]
- tmc5 (133476404): transmembrane channel-like protein [K21988]
- 133476406: transmembrane channel-like protein [K21988]
- tmc8 (133476453): transmembrane channel-like protein [K21988]
- tmc6b (133476458): transmembrane channel-like protein [K21988]
- tmc4 (133479056): transmembrane channel-like protein [K21988]
- cdh26.1 (133487726): cadherin 26 [K22658]
- lima1a (133477113): LIM domain and actin-binding protein 1a [K23026]
- 133483225: LIM domain and actin-binding protein 1-like [K23026]
- evlb (133467938): Ena/VASP-like protein [K23487]
- evla (133487639): Ena/VASP-like protein [K23487]
- ctnnd2a (133469969): catenin delta-2 [K23491]
- ctnnd2b (133488586): catenin delta-2b isoform X1 [K23491]
- cib2 (133478425): calcium and integrin-binding protein 2 [K23837]
- lhfpl3 (133471836): LHFPL tetraspan subfamily member protein [K23893]
- 133475184: LHFPL tetraspan subfamily member protein [K23893]
- 133478609: LHFPL tetraspan subfamily member protein [K23893]
- 133481965: LHFPL tetraspan subfamily member protein [K23893]
- 133482297: LHFPL tetraspan subfamily member protein [K23893]
- lhfpl5a (133483601): LHFPL tetraspan subfamily member protein [K23893]
- lhfpl5b (133485174): LHFPL tetraspan subfamily member protein [K23893]
- lhfpl4b (133485320): LHFPL tetraspan subfamily member protein [K23893]
- lhfpl2a (133490087): LHFPL tetraspan subfamily member protein [K23893]
- tmie (133489260): transmembrane inner ear expressed protein [K23907]
